# Insulin signaling pathway - Macaca thibetana thibetana (Pere David's macaque)
KEGG pathway mthb04910
Organism: Macaca thibetana thibetana (Pere David's macaque) (Eukaryotes > Animals > Mammals > Primates)
Genes are placed on KEGG's reference pathway by orthology. The organism may not use every step.
Class: Organismal Systems > Endocrine system

Insulin binding to its receptor results in the tyrosine phosphorylation of insulin receptor substrates (IRS) by the insulin receptor tyrosine kinase (INSR). This allows association of IRSs with the regulatory subunit of phosphoinositide 3-kinase (PI3K). PI3K activates 3-phosphoinositide-dependent protein kinase 1 (PDK1), which activates Akt, a serine kinase. Akt in turn deactivates glycogen synthase kinase 3 (GSK-3), leading to activation of glycogen synthase (GYS) and thus glycogen synthesis. Activation of Akt also results in the translocation of GLUT4 vesicles from their intracellular pool to the plasma membrane, where they allow uptake of glucose into the cell. Akt also leads to mTOR-mediated activation of protein synthesis by eIF4 and p70S6K. The translocation of GLUT4 protein is also elicited through the CAP/Cbl/TC10 pathway, once Cbl is phosphorylated by INSR. Other signal transduction proteins interact with IRS including GRB2. GRB2 is part of the cascade including SOS, RAS, RAF and MEK that leads to activation of mitogen-activated protein kinase (MAPK) and mitogenic responses in the form of gene transcription. SHC is another substrate of INSR. When tyrosine phosphorylated, SHC associates with GRB2 and can thus activate the RAS/MAPK pathway independently of IRS-1.

[Interactions and regulation (reference wiring, genes placed by orthology)]
* SORBS1 binds FLOT2/FLOT1.
* RAPGEF1 binds CBL/CBLB.
* RAPGEF1 activates RHOQ.
* CRKL/CRK activates RHOQ.
* EXOC7 binds RHOQ.
* EXOC7 acts indirectly on SLC2A4.
* SLC2A4 is linked to D-Glucose (relation type not given).
* TRIP10 binds RHOQ.
* TRIP10 acts indirectly on SLC2A4.
* SOCS1 group (SOCS1, SOCS2, SOCS3, SOCS4) inhibits INSR by dephosphorylation.
* INSR activates SH2B2, CBL/CBLB, SHC1 group (SHC1, SHC2, SHC3, SHC4) and IRS1/IRS2/IRS4 by phosphorylation.
* SH2B2 activates and inhibits CBL/CBLB.
* IRS1/IRS2/IRS4 activates GRB2 and PIK3CA group (PIK3CA, PIK3CB, PIK3CD, PIK3R2, PIK3R1, PIK3R3).
* PIK3CA group activates PRKCZ/PRKCI, 126944637 [PDPK1]/126944712 [PDPK1] and the complex of RPTOR + MTOR via Phosphatidylinositol-3,4,5-trisphosphate.
* PRKCZ/PRKCI indirectly activates SLC2A4.
* PRKCZ/PRKCI acts indirectly on SREBF1.
* SREBF1 indirectly activates ACACA/ACACB, FASN, PKLR and HK2 group (HK2, HK3, HK1, HKDC1, GCK).
* 126944637 [PDPK1]/126944712 [PDPK1] activates AKT2/AKT3/AKT1 and RPS6KB1/126935360 [RPS6KB] by phosphorylation.
* 126944637 [PDPK1]/126944712 [PDPK1] activates PRKCZ/PRKCI by phosphorylation.
* AKT2/AKT3/AKT1 activates PDE3B and the complex of RPTOR + MTOR by phosphorylation.
* AKT2/AKT3/AKT1 inhibits FOXO1, GSK3B, BAD and TSC2 by phosphorylation.
* AKT2/AKT3/AKT1 acts indirectly on PPP1CC group (PPP1CC, PPP1CB, PPP1CA, PPP1R3D, PPP1R3A, PPP1R3E, PPP1R3B, PPP1R3C, PPP1R3F) and SLC2A4.
* GSK3B inhibits GYS2/GYS1 by phosphorylation.
* GYS2/GYS1 activates Starch.
* FOXO1 dissociates from PPARGC1A.
* FOXO1 induces expression of G6PC2/G6PC1/G6PC3, FBP2/FBP1 and PCK2/PCK1.
* PPP1CC group inhibits PHKG1 group (PHKG1, CALM2, CALM3, CALML6, CALML4, CALM1, CALML5, CALML3, PHKB, PHKA1, PHKA2, 126951481 [CALM], 126961592 [CALM]) by dephosphorylation.
* PPP1CC group activates GYS2/GYS1 by dephosphorylation.
* PHKG1 group activates PYGB/PYGM/PYGL by phosphorylation.
* PYGB/PYGM/PYGL inhibits Starch.
* PDE3B inhibits 3',5'-Cyclic AMP.
* 3',5'-Cyclic AMP activates PRKACG group (PRKACG, PRKACA, PRKACB, PRKAR1A, PRKAR2A, PRKAR1B, PRKAR2B, 126945786 [PRKAR]).
* PRKACG group activates LIPE by phosphorylation.
* The complex of RPTOR + MTOR activates RPS6KB1/126935360 [RPS6KB] by phosphorylation.
* The complex of RPTOR + MTOR inhibits EIF4EBP1 by phosphorylation.
* EIF4EBP1 inhibits EIF4E2 group (EIF4E2, EIF4E, EIF4E1B, 126947183 [EIF4E]).
* RPS6KB1/126935360 [RPS6KB] activates 126937697 [RP-S6e]/126941928 [RP-S6e]/126946738 [RP-S6e].
* GRB2 activates SOS1/SOS2.
* SOS1/SOS2 activates HRAS/KRAS/NRAS.
* HRAS/KRAS/NRAS activates BRAF/RAF1/ARAF.
* BRAF/RAF1/ARAF activates MAP2K1/MAP2K2 by phosphorylation.
* MAP2K1/MAP2K2 activates MAPK1/MAPK3 by phosphorylation.
* MAPK1/MAPK3 activates MKNK2/MKNK1 and ELK1/126934689 [ELK1]/126944416 [ELK1] by phosphorylation.
* MKNK2/MKNK1 activates EIF4E2 group by phosphorylation.
* SHC1 group activates GRB2.
* PTPN1 inhibits INSR and IRS1/IRS2/IRS4 by dephosphorylation.
* INPPL1 inhibits Phosphatidylinositol-3,4,5-trisphosphate.
* INPP5A inhibits Phosphatidylinositol-3,4,5-trisphosphate.
* PRKAA2 group (PRKAA2, PRKAA1, PRKAB1, PRKAB2, PRKAG1, PRKAG3, PRKAG2) inhibits ACACA/ACACB by phosphorylation.
* INS activates INSR.
* MAPK10/MAPK9/MAPK8 inhibits IRS1/IRS2/IRS4 by phosphorylation.
* IKBKB inhibits IRS1/IRS2/IRS4 by phosphorylation.
* PTPRF inhibits INSR and IRS1/IRS2/IRS4 by dephosphorylation.
* PTPRF acts indirectly on SHC1 group.
* The complex of TSC2 + TSC1 inhibits RHEB.
* RHEB activates the complex of RPTOR + MTOR.

[Genes]
* PYGB (126929290): glycogen phosphorylase [K00688; EC 2.4.1.1]
* PPP1R3D (126929353): protein phosphatase 1 regulatory subunit 3D [K07189]
* MAPK1 (126929669): mitogen-activated protein kinase 1 [K04371; EC 2.7.11.24]
* CRKL (126929691): C-crk adapter molecule crk [K04438]
* PRKAG1 (126930179): 5'-AMP-activated protein kinase, regulatory gamma subunit [K07200]
* SOCS2 (126930306): suppressor of cytokine signaling 2 [K04695]
* GYS2 (126930517): glycogen synthase [K00693; EC 2.4.1.11]
* PRKAB1 (126930676): 5'-AMP-activated protein kinase, regulatory beta subunit [K07199]
* NRAS (126930824): GTPase NRas [K07828]
* ACACB (126931421): acetyl-CoA carboxylase / biotin carboxylase 2 [K01946; EC 6.4.1.2, 6.3.4.14, 2.1.3.15]
* PPP1CC (126931492): serine\/threonine-protein phosphatase PP1-gamma catalytic subunit [K06269; EC 3.1.3.16]
* KRAS (126931572): GTPase KRas [K07827]
* G6PC2 (126932332): glucose-6-phosphatase [K01084; EC 3.1.3.9]
* EIF4E2 (126932386): translation initiation factor 4E [K03259]
* PRKAB2 (126932421): 5'-AMP-activated protein kinase, regulatory beta subunit [K07199]
* PRKAA2 (126932625): 5'-AMP-activated protein kinase catalytic subunit alpha-2 isoform X1 [K07198; EC 2.7.11.31]
* IRS1 (126932885): insulin receptor substrate 1 [K16172]
* PRKAG3 (126932994): 5'-AMP-activated protein kinase, regulatory gamma subunit [K07200]
* SOS1 (126933534): son of sevenless [K03099]
* SHC1 (126933571): SHC-transforming protein 1 [K06279]
* PKLR (126933640): pyruvate kinase isozymes R/L [K12406; EC 2.7.1.40]
* PPP1CB (126933834): serine\/threonine-protein phosphatase PP1-beta catalytic subunit [K06269; EC 3.1.3.16]
* RHOQ (126933973): rho-related GTP-binding protein RhoQ isoform X1 [K07194]
* HK2 (126933978): hexokinase-2 [K00844; EC 2.7.1.1]
* CALM2 (126934255): calmodulin-2 [K02183]
* 126934689: ETS domain-containing protein Elk-1 [K04375]
* INPPL1 (126935021): phosphatidylinositol 3,4,5-trisphosphate 5-phosphatase 2 isoform X1 [K15909; EC 3.1.3.86]
* 126935360: ribosomal protein S6 kinase beta [K04688; EC 2.7.11.1]
* PPP1CA (126935389): serine\/threonine-protein phosphatase PP1-alpha catalytic subunit [K06269; EC 3.1.3.16]
* PYGM (126935557): glycogen phosphorylase [K00688; EC 2.4.1.1]
* BAD (126935617): Bcl-2-antagonist of cell death [K02158]
* HRAS (126935869): GTPase HRas isoform X1 [K02833]
* INS (126935873): insulin isoform X1 [K04526]
* CBL (126936575): E3 ubiquitin-protein ligase CBL isoform X1 [K04707; EC 2.3.2.27]
* PDE3B (126936600): cGMP-inhibited 3',5'-cyclic phosphodiesterase B [K13296; EC 3.1.4.17]
* RAPGEF1 (126936885): Rap guanine nucleotide exchange factor 1 [K06277]
* TSC1 (126936889): tuberous sclerosis 1 [K07206]
* PRKACG (126937647): cAMP-dependent protein kinase catalytic subunit gamma [K04345; EC 2.7.11.11]
* SHC3 (126937656): SHC-transforming protein 3 [K17448]
* 126937697: small subunit ribosomal protein S6e [K02991]
* FBP2 (126938128): fructose-1,6-bisphosphatase I [K03841; EC 3.1.3.11]
* FBP1 (126938130): fructose-1,6-bisphosphatase I [K03841; EC 3.1.3.11]
* PRKAR1A (126938355): cAMP-dependent protein kinase regulator [K04739]
* G6PC1 (126938517): glucose-6-phosphatase [K01084; EC 3.1.3.9]
* G6PC3 (126938691): glucose-6-phosphatase [K01084; EC 3.1.3.9]
* FLOT2 (126938768): flotillin-2 isoform X1 [K07192]
* SREBF1 (126938791): sterol regulatory element-binding protein 1 isoform X1 [K07197]
* CRK (126938875): C-crk adapter molecule crk [K04438]
* FASN (126939079): fatty acid synthase, animal type [K00665; EC 2.3.1.85]
* RPTOR (126939145): regulatory-associated protein of mTOR [K07204]
* EXOC7 (126939181): exocyst complex component 7 isoform X1 [K07195]
* SOCS3 (126939248): suppressor of cytokine signaling 3 [K04696]
* GRB2 (126939255): growth factor receptor-bound protein 2 [K04364]
* ACACA (126939323): acetyl-CoA carboxylase / biotin carboxylase 1 [K11262; EC 6.4.1.2, 6.3.4.14, 2.1.3.15]
* RPS6KB1 (126939388): ribosomal protein S6 kinase beta [K04688; EC 2.7.11.1]
* SLC2A4 (126939701): solute carrier family 2, facilitated glucose transporter member 4 [K07191]
* IRS2 (126940155): insulin receptor substrate 2 [K07187]
* FOXO1 (126940335): forkhead box protein O1 [K07201]
* LIPE (126941743): hormone-sensitive lipase [K07188; EC 3.1.1.79]
* 126941928: small subunit ribosomal protein S6e [K02991]
* AKT2 (126942032): RAC serine/threonine-protein kinase [K04456; EC 2.7.11.1]
* PIK3R2 (126942202): phosphatidylinositol 3-kinase regulatory subunit beta isoform X1 [K02649]
* PRKACA (126942437): cAMP-dependent protein kinase catalytic subunit alpha isoform X1 [K04345; EC 2.7.11.11]
* INSR (126942469): insulin receptor isoform X1 [K04527; EC 2.7.10.1]
* TRIP10 (126942571): cdc42-interacting protein 4 isoform X1 [K07196]
* MKNK2 (126942612): MAP kinase interacting serine/threonine kinase [K04372; EC 2.7.11.1]
* MAP2K2 (126942673): mitogen-activated protein kinase kinase 2 [K04369; EC 2.7.12.2]
* SHC2 (126942949): SHC-transforming protein 2 [K17447]
* AKT3 (126943096): RAC serine/threonine-protein kinase [K04456; EC 2.7.11.1]
* CALM3 (126943484): calmodulin-3 isoform X1 [K02183]
* GYS1 (126943552): glycogen synthase [K00693; EC 2.4.1.11]
* PHKB (126944412): phosphorylase kinase alpha/beta subunit [K07190]
* 126944416: ETS domain-containing protein Elk-1 [K04375]
* MAPK3 (126944456): mitogen-activated protein kinase 3 isoform X1 [K04371; EC 2.7.11.24]
* TSC2 (126944570): tuberin isoform X1 [K07207]
* 126944637: 3-phosphoinositide-dependent protein kinase 1 [K06276; EC 2.7.11.1]
* 126944712: LOW QUALITY PROTEIN: 3-phosphoinositide-dependent protein kinase 1-like [K06276; EC 2.7.11.1]
* SOCS1 (126944742): suppressor of cytokine signaling 1 [K04694]
* PPP1R3F (126945547): protein phosphatase 1 regulatory subunit 3F isoform X1 [K17453]
* ARAF (126945567): A-Raf proto-oncogene serine/threonine-protein kinase [K08845; EC 2.7.11.1]
* ELK1 (126945587): ETS domain-containing protein Elk-1 [K04375]
* IRS4 (126945702): insulin receptor substrate 4 [K17446]
* 126945786: cAMP-dependent protein kinase regulator [K04739]
* PHKA1 (126946210): phosphorylase kinase alpha/beta subunit [K07190]
* PHKA2 (126946398): phosphorylase kinase alpha/beta subunit [K07190]
* 126946738: small subunit ribosomal protein S6e [K02991]
* 126947183: translation initiation factor 4E [K03259]
* PRKCI (126947535): atypical protein kinase C iota type [K06069; EC 2.7.11.13]
* PIK3CA (126947557): phosphatidylinositol 4,5-bisphosphate 3-kinase catalytic subunit alpha isoform [K00922; EC 2.7.1.153]
* CBLB (126947841): E3 ubiquitin-protein ligase CBL-B isoform X1 [K22517; EC 2.3.2.27]
* PIK3CB (126948170): phosphatidylinositol 4,5-bisphosphate 3-kinase catalytic subunit beta isoform [K00922; EC 2.7.1.153]
* PRKAR2A (126948700): cAMP-dependent protein kinase regulator [K04739]
* RAF1 (126949054): RAF proto-oncogene serine/threonine-protein kinase [K04366; EC 2.7.11.1]
* GSK3B (126949239): glycogen synthase kinase-3 beta isoform X1 [K03083; EC 2.7.11.26]
* BRAF (126949633): B-Raf proto-oncogene serine/threonine-protein kinase [K04365; EC 2.7.11.1]
* PPP1R3A (126949810): protein phosphatase 1 regulatory subunit 3A [K07189]
* GCK (126950167): glucokinase [K12407; EC 2.7.1.2]
* PHKG1 (126950220): phosphorylase kinase gamma subunit [K00871; EC 2.7.11.19]
* SH2B2 (126950350): SH2B adapter protein 2 [K07193]
* PRKAR1B (126950563): cAMP-dependent protein kinase regulator [K04739]
* PRKAR2B (126951236): cAMP-dependent protein kinase regulator [K04739]
* 126951481: calmodulin-1-like [K02183]
* PRKAG2 (126951597): 5'-AMP-activated protein kinase, regulatory gamma subunit [K07200]
* RHEB (126951632): Ras homolog enriched in brain [K07208]
* PRKCZ (126951757): atypical protein kinase C zeta type [K18952; EC 2.7.11.13]
* CALML6 (126952282): calmodulin-like protein 6 [K02183]
* MTOR (126952739): serine/threonine-protein kinase mTOR [K07203; EC 2.7.11.1]
* PIK3CD (126952893): phosphatidylinositol 4,5-bisphosphate 3-kinase catalytic subunit delta isoform isoform X1 [K00922; EC 2.7.1.153]
* FLOT1 (126953084): flotillin-1 isoform X1 [K07192]
* MAPK10 (126954697): mitogen-activated protein kinase 8/9/10 (c-Jun N-terminal kinase) [K04440; EC 2.7.11.24]
* EIF4E (126954783): translation initiation factor 4E [K03259]
* PPARGC1A (126954797): peroxisome proliferator-activated receptor gamma coactivator 1-alpha isoform X1 [K07202]
* HK3 (126956315): hexokinase-3 [K00844; EC 2.7.1.1]
* EIF4E1B (126956370): translation initiation factor 4E [K03259]
* PRKAA1 (126956450): 5'-AMP-activated protein kinase catalytic subunit alpha-1 isoform X1 [K07198; EC 2.7.11.31]
* PIK3R1 (126956531): phosphatidylinositol 3-kinase regulatory subunit alpha isoform X1 [K02649]
* MAPK9 (126956917): mitogen-activated protein kinase 8/9/10 (c-Jun N-terminal kinase) [K04440; EC 2.7.11.24]
* MAP2K1 (126957976): mitogen-activated protein kinase kinase 1 [K04368; EC 2.7.12.2]
* CALML4 (126958173): LOW QUALITY PROTEIN: calmodulin-like protein 4 [K02183]
* PPP1R3E (126958244): protein phosphatase 1 regulatory subunit 3E [K07189]
* SOS2 (126958499): son of sevenless [K03099]
* PYGL (126958501): glycogen phosphorylase [K00688; EC 2.4.1.1]
* SHC4 (126958692): SHC-transforming protein 4 [K17449]
* PTPRF (126958744): receptor-type tyrosine-protein phosphatase F isoform X1 [K05695; EC 3.1.3.48]
* PCK2 (126958803): phosphoenolpyruvate carboxykinase (GTP) [K01596; EC 4.1.1.32]
* SOCS4 (126959337): suppressor of cytokine signaling 4 [K04697]
* AKT1 (126959416): RAC serine/threonine-protein kinase [K04456; EC 2.7.11.1]
* CALM1 (126959699): calmodulin-1 isoform X1 [K02183]
* IKBKB (126960750): inhibitor of nuclear factor kappa-B kinase subunit beta [K07209; EC 2.7.11.10]
* EIF4EBP1 (126961225): eukaryotic translation initiation factor 4E binding protein 1 [K07205]
* PIK3R3 (126961422): phosphatidylinositol 3-kinase regulatory subunit gamma isoform X1 [K02649]
* MKNK1 (126961446): MAP kinase interacting serine/threonine kinase [K04372; EC 2.7.11.1]
* PPP1R3B (126961465): protein phosphatase 1 regulatory subunit 3B [K07189]
* 126961592: calmodulin-1-like [K02183]
* SORBS1 (126962019): sorbin and SH3 domain containing protein 1 [K06086]
* PPP1R3C (126962131): protein phosphatase 1 regulatory subunit 3C [K07189]
* CALML5 (126962311): calmodulin-like protein 5 [K02183]
* CALML3 (126962328): calmodulin-like protein 3 [K02183]
* MAPK8 (126963142): mitogen-activated protein kinase 8/9/10 (c-Jun N-terminal kinase) [K04440; EC 2.7.11.24]
* HK1 (126963159): hexokinase-1 isoform X1 [K00844; EC 2.7.1.1]
* HKDC1 (126963184): hexokinase HKDC1 [K00844; EC 2.7.1.1]
* INPP5A (126963300): inositol polyphosphate 5-phosphatase INPP5A [K01106; EC 3.1.3.56]
* PRKACB (126963591): cAMP-dependent protein kinase catalytic subunit beta isoform X1 [K04345; EC 2.7.11.11]
* PCK1 (126964013): phosphoenolpyruvate carboxykinase (GTP) [K01596; EC 4.1.1.32]
* PTPN1 (126964386): tyrosine-protein phosphatase non-receptor type 1 [K05696; EC 3.1.3.48]

[Compounds on the reference map, across all species]
D-Glucose; Starch; 3',5'-Cyclic AMP; Phosphatidylinositol-3,4,5-trisphosphate

[Related pathways]
* Glycolysis / Gluconeogenesis; Fatty acid biosynthesis; Starch and sucrose metabolism; MAPK signaling pathway; Phosphatidylinositol signaling system; Apoptosis
